A KEGG organism pathway
Organism: Talaromyces rugulosus (Eukaryotes > Fungi > Ascomycetes > Eurotiomycetes)
Genes are placed on KEGG's reference pathway by orthology. The organism may not use every step.

[Reaction sequence 1]
1) 2-Oxoglutarate + Acetyl-CoA => (R)-2-Hydroxybutane-1,2,4-tricarboxylate. Acetyl-CoA + H2O + 2-Oxoglutarate <=> (R)-2-Hydroxybutane-1,2,4-tricarboxylate + CoA (R00271, EC 2.3.3.14). Catalysed by homocitrate synthase: TRUGW13939_02747.
2) (R)-2-Hydroxybutane-1,2,4-tricarboxylate <=> (Z)-But-1-ene-1,2,4-tricarboxylate. (R)-2-Hydroxybutane-1,2,4-tricarboxylate <=> (Z)-But-1-ene-1,2,4-tricarboxylate + H2O (R03444, EC 4.2.1.-). Catalysed by homoaconitase: TRUGW13939_03333.
3) (Z)-But-1-ene-1,2,4-tricarboxylate <=> Homoisocitrate. Homoisocitrate <=> (Z)-But-1-ene-1,2,4-tricarboxylate + H2O (R04371, EC 4.2.1.36). Catalysed by homoaconitate hydratase: TRUGW13939_08882.
4) Homoisocitrate <=> 2-Oxoadipate. Homoisocitrate + NAD+ <=> 2-Oxoadipate + CO2 + NADH + H+ (R01934, EC 1.1.1.87). Catalysed by homoisocitrate dehydrogenase: TRUGW13939_00840.
5) 2-Oxoadipate <=> L-2-Aminoadipate. L-2-Aminoadipate + 2-Oxoglutarate <=> 2-Oxoadipate + L-Glutamate (R01939, EC 2.6.1.39). Catalysed by aromatic amino acid aminotransferase I / 2-aminoadipate transaminase: TRUGW13939_11796, TRUGW13939_05336.
6) L-2-Aminoadipate => L-2-Aminoadipate adenylate. L-2-Aminoadipate + ATP <=> L-2-Aminoadipate adenylate + Diphosphate (R03098, EC 1.2.1.95). Catalysed by L-2-aminoadipate reductase: TRUGW13939_04324.
7) L-2-Aminoadipate adenylate => alpha-Aminoadipoyl-S-acyl enzyme. L-2-Aminoadipate adenylate + Holo-Lys2 <=> alpha-Aminoadipoyl-S-acyl enzyme + AMP (R04863, EC 1.2.1.95). Catalysed by L-2-aminoadipate reductase: TRUGW13939_04324.
8) alpha-Aminoadipoyl-S-acyl enzyme => L-2-Aminoadipate 6-semialdehyde. alpha-Aminoadipoyl-S-acyl enzyme + NADPH + H+ <=> L-2-Aminoadipate 6-semialdehyde + Holo-Lys2 + NADP+ (R04390, EC 1.2.1.95). Catalysed by L-2-aminoadipate reductase: TRUGW13939_04324.
9) L-2-Aminoadipate 6-semialdehyde <=> N6-(L-1,3-Dicarboxypropyl)-L-lysine. N6-(L-1,3-Dicarboxypropyl)-L-lysine + NADP+ + H2O <=> L-Glutamate + L-2-Aminoadipate 6-semialdehyde + NADPH + H+ (R02315, EC 1.5.1.10). Catalysed by saccharopine dehydrogenase (NADP+, L-glutamate forming): TRUGW13939_02837.
10) N6-(L-1,3-Dicarboxypropyl)-L-lysine <=> L-Lysine. N6-(L-1,3-Dicarboxypropyl)-L-lysine + NAD+ + H2O <=> L-Lysine + 2-Oxoglutarate + NADH + H+ (R00715, EC 1.5.1.7). Catalysed by saccharopine dehydrogenase (NAD+, L-lysine forming): TRUGW13939_04035.

[Further reactions]
L-Aspartate => 4-Phospho-L-aspartate. ATP + L-Aspartate <=> ADP + 4-Phospho-L-aspartate (R00480, EC 2.7.2.4). Catalysed by aspartate kinase: TRUGW13939_07962.
4-Phospho-L-aspartate => L-Aspartate 4-semialdehyde. L-Aspartate 4-semialdehyde + Orthophosphate + NADP+ <=> 4-Phospho-L-aspartate + NADPH + H+ (R02291, EC 1.2.1.11). Catalysed by aspartate-semialdehyde dehydrogenase: TRUGW13939_00707.
L-Homoserine <=> L-Aspartate 4-semialdehyde. L-Homoserine + NAD+ <=> L-Aspartate 4-semialdehyde + NADH + H+ (R01773, EC 1.1.1.3). Catalysed by homoserine dehydrogenase: TRUGW13939_03925.
L-Homoserine <=> L-Aspartate 4-semialdehyde. L-Homoserine + NADP+ <=> L-Aspartate 4-semialdehyde + NADPH + H+ (R01775, EC 1.1.1.3). Catalysed by homoserine dehydrogenase: TRUGW13939_03925.

Name of this pathway: Lysine biosynthesis - Talaromyces rugulosus
KEGG pathway trg00300
Class: Metabolism > Amino acid metabolism

[Modules complete in this genome]
Lysine biosynthesis, AAA pathway, 2-oxoglutarate => 2-aminoadipate => lysine (M00030)
Lysine biosynthesis, 2-oxoglutarate => 2-oxoadipate (M00433)
